AMP biosynthesis via salvage pathway in Falsibacillus albus

Class: Purine metabolism. Proteins placed by automatic annotation (unreviewed entries).

Sub-pathway: AMP from ADP
Step 1 of 1: adenylate kinase (EC 2.7.4.3). Genes: adk (D9X91_20015, A0A3L7JPZ4)
  AMP + ATP = 2 ADP [RHEA:12973]

Sub-pathway: AMP from adenine
Step 1 of 1: adenine phosphoribosyltransferase (EC 2.4.2.7). Genes: apt (D9X91_01515, A0A3L7K4U6)
  AMP + diphosphate = 5-phospho-alpha-D-ribose 1-diphosphate + adenine [RHEA:16609]
